# Eps8
Organism: Mus musculus (translated from human by orthology)
Evidence: text mining, prediction, high-throughput screens or automatic expansion of pathway diagrams; not curated as such by hand
Identifier: Q08509
Protein name: Epidermal growth factor receptor kinase substrate 8

Text-mined or predicted regulation:
- Transcription factors without a cited paper, each regulates transcription of Eps8: Arid2, Arid3a, Atf3, Bmal1, Brf2, Cebpb, Creb1, Elf3, Etv4, Fos, Fosl1, Fosl2, Foxa2, Foxp1, Gata6, Hbp1, Hnf4g, Irf1, Klf5, Mef2a, Mybl2, Nr1h2, Nr3c1, Onecut1, Pax6, Prox1, Rfx5, Runx2, Smad3, Sox2, Sox9, Tbx21, Terf2, Tgif2, Zbtb33, Znf207 [ReMap, DoRothEA confidence D]; Cdx2 [HOCOMOCO, ReMap, DoRothEA confidence C]; Cebpa, Ctcf, E2f4, Gata3, Stat1, Tfap2c [PAZAR, DoRothEA confidence D]; E2f1 [JASPAR, PAZAR, DoRothEA confidence C]; Ep300, Nanog, Usf1 [ENCODE-distal]; Ets1 [ARACNe-GTEx, PAZAR, DoRothEA confidence D]; Foxa1, Hnf4a [PAZAR, ReMap, DoRothEA confidence B]; Foxo1, Klf6, Sox13 [ARACNe-GTEx, ReMap, DoRothEA confidence C]; Gata2 [HOCOMOCO, PAZAR, ReMap, DoRothEA confidence B]; Hnf1b [HOCOMOCO, JASPAR, ReMap, DoRothEA confidence C]; Jund, Sp1 [ENCODE-distal, ReMap, DoRothEA confidence D]